Porphyrin metabolism - Neisseria weixii
KEGG pathway nwx00860
Organism: Neisseria weixii (Prokaryotes > Bacteria > Betaproteobacteria > Neisseria)
Projected from a reference pathway through KEGG orthologs, so not all of it need apply to this organism.
Class: Metabolism > Metabolism of cofactors and vitamins

Porphyrins are a group of chemical compounds with the backbone ring structure consisting of four linked pyrrole units. Metal complexes of porphyrins, as well as those of corrinoids with the one-carbon shorter ring structure, play important biological roles. They include iron-containing heme, magnesium-containing chlorophyll, nickel-containing coenzyme F430 and cobalt-containing cobamide (such as vitamin B12 coenzyme) as shown in this map.

## Heme biosynthesis, plants and bacteria, glutamate => heme (module M00121, partly present)
1) L-Glutamate => L-Glutamyl-tRNA(Glu). Reaction R05578. No gene is listed for this step.
2) L-Glutamyl-tRNA(Glu) => (S)-4-Amino-5-oxopentanoate. L-Glutamyl-tRNA(Glu) + NADPH + H+ <=> (S)-4-Amino-5-oxopentanoate + tRNA(Glu) + NADP+ (R04109, EC 1.2.1.70). Catalysed by glutamyl-tRNA reductase: CGZ65_02365.
3) (S)-4-Amino-5-oxopentanoate => 5-Aminolevulinate. 5-Aminolevulinate <=> (S)-4-Amino-5-oxopentanoate (R02272, EC 5.4.3.8). Catalysed by glutamate-1-semialdehyde 2,1-aminomutase: hemL (CGZ65_10330).
4) 5-Aminolevulinate => Porphobilinogen. Reaction R00036. No gene is listed for this step.
5) Porphobilinogen => Hydroxymethylbilane. 4 Porphobilinogen + H2O <=> Hydroxymethylbilane + 4 Ammonia (R00084, EC 2.5.1.61). Catalysed by hydroxymethylbilane synthase: CGZ65_02420.
6) Hydroxymethylbilane => Uroporphyrinogen III. Reaction R03165. No gene is listed for this step.
7) Uroporphyrinogen III => Coproporphyrinogen III. Uroporphyrinogen III <=> Coproporphyrinogen III + 4 CO2 (R03197, EC 4.1.1.37). Catalysed by uroporphyrinogen decarboxylase: CGZ65_04275.
8) Coproporphyrinogen III => Protoporphyrinogen IX. Coproporphyrinogen III + Oxygen <=> Protoporphyrinogen IX + 2 CO2 + 2 H2O (R03220, EC 1.3.3.3). Catalysed by coproporphyrinogen III oxidase: CGZ65_07550. Alternatively: Coproporphyrinogen III + 2 S-Adenosyl-L-methionine <=> Protoporphyrinogen IX + 2 CO2 + 2 L-Methionine + 2 5'-Deoxyadenosine (R06895, EC 1.3.98.3). Catalysed by oxygen-independent coproporphyrinogen III oxidase: hemN (CGZ65_10145).
9) Protoporphyrinogen IX => Protoporphyrin. Reaction R03222 or R09489 or R12605. No gene is listed for this step.
10) Protoporphyrin => Heme. Reaction R00310. No gene is listed for this step.

## Siroheme biosynthesis, glutamyl-tRNA => siroheme (module M00846, partly present)
1) L-Glutamyl-tRNA(Glu) => (S)-4-Amino-5-oxopentanoate. Reaction R04109 (CGZ65_02365), as in step 2 of module M00121.
2) (S)-4-Amino-5-oxopentanoate => 5-Aminolevulinate. Reaction R02272 (hemL), as in step 3 of module M00121.
3) 5-Aminolevulinate => Porphobilinogen. Reaction R00036. No gene is listed for this step.
4) Porphobilinogen => Hydroxymethylbilane. Reaction R00084 (CGZ65_02420), as in step 5 of module M00121.
5) Hydroxymethylbilane => Uroporphyrinogen III. Reaction R03165. No gene is listed for this step.
6) Uroporphyrinogen III => Precorrin 2. 2 S-Adenosyl-L-methionine + Uroporphyrinogen III <=> 2 S-Adenosyl-L-homocysteine + Precorrin 2 (R03194, EC 2.1.1.107). Catalysed by uroporphyrin-III C-methyltransferase / precorrin-2 dehydrogenase / sirohydrochlorin ferrochelatase: cobA (CGZ65_06510); uroporphyrin-III C-methyltransferase: CGZ65_04265.
7) Precorrin 2 => Sirohydrochlorin. Precorrin 2 + NAD+ <=> Sirohydrochlorin + NADH + H+ (R03947, EC 1.3.1.76). Catalysed by uroporphyrin-III C-methyltransferase / precorrin-2 dehydrogenase / sirohydrochlorin ferrochelatase: cobA.
8) Sirohydrochlorin => Siroheme. Siroheme + 2 H+ <=> Fe2+ + Sirohydrochlorin (R02864, EC 4.99.1.4). Catalysed by uroporphyrin-III C-methyltransferase / precorrin-2 dehydrogenase / sirohydrochlorin ferrochelatase: cobA.

## Further reactions
- Uroporphyrinogen I => Coproporphyrinogen I. Uroporphyrinogen I <=> Coproporphyrinogen I + 4 CO2 (R04972, EC 4.1.1.37). Catalysed by uroporphyrinogen decarboxylase: CGZ65_04275.
- Fe2+ => Fe3+. Oxygen + 4 Fe2+ + 4 H+ <=> 4 Fe3+ + 2 H2O (R00078, EC 1.16.3.1). Catalysed by bacterioferritin: bfr (CGZ65_07080).
- Heme => Biliverdin-IX-delta + Fe2+. Heme + 3 Reduced acceptor + 3 Oxygen <=> Biliverdin-IX-delta + CO + Fe2+ + 3 Acceptor + 3 H2O (R11816, EC 1.14.99.58). Catalysed by heme oxygenase (biliverdin-IX-beta and delta-forming): CGZ65_02705.
- Heme => Biliverdin-IX-beta + Fe2+. Heme + 3 Reduced acceptor + 3 Oxygen <=> Biliverdin-IX-beta + CO + Fe2+ + 3 Acceptor + 3 H2O (R11817, EC 1.14.99.58). Catalysed by heme oxygenase (biliverdin-IX-beta and delta-forming): CGZ65_02705.
